Aeromonas_bestiarum_S23_bc23__testmultiplegenomes_RAST_fbamodel_SEED_model (TheMEMOLab/SalmonMicrobialGenomeAtlas_SMGA): Fatty acid elongation
Organism: Aeromonas bestiarum
14 reactions and 9 genes.
The model file names no subsystems; reactions are grouped by the subsystem or pathway that their identifiers have in BiGG, VMH, KEGG or MetaCyc, so a group may be only a fragment of its pathway.

reaction | equation | compartment | EC | gene rule | PMID
(S)-3-Hydroxyhexadecanoyl-CoA hydro-lyase | (S)-3-Hydroxyhexadecanoyl-CoA ⇌ H2O + (2E)-Hexadecenoyl-CoA | cytosol_0 | 4.2.1.17, 4.2.1.74 | (Aeromonas_bestiarum_S23_bc23__testmultiplegenomes.RAST.CDS.4384 or Aeromonas_bestiarum_S23_bc23__testmultiplegenomes.RAST.CDS.3787 or Aeromonas_bestiarum_S23_bc23__testmultiplegenomes.RAST.CDS.1617 or Aeromonas_bestiarum_S23_bc23__testmultiplegenomes.RAST.CDS.1519) or Aeromonas_bestiarum_S23_bc23__testmultiplegenomes.RAST.CDS.1601 | -
(S)-Hydroxyhexanoyl-CoA:NAD+ oxidoreductase | NAD + (S)-Hydroxyhexanoyl-CoA ⇌ NADH + H+ + 3-Oxohexanoyl-CoA | cytosol_0 | 1.1.1.211, 1.1.1.35 | Aeromonas_bestiarum_S23_bc23__testmultiplegenomes.RAST.CDS.3787 or Aeromonas_bestiarum_S23_bc23__testmultiplegenomes.RAST.CDS.1519 | -
butanoyl CoA acetyl CoA C butanoyltransferase | Acetyl-CoA + Butyryl-CoA ⇌ CoA + 3-Oxohexanoyl-CoA | cytosol_0 | 2.3.1.16, 2.3.1.9 | (Aeromonas_bestiarum_S23_bc23__testmultiplegenomes.RAST.CDS.1532 or Aeromonas_bestiarum_S23_bc23__testmultiplegenomes.RAST.CDS.3786 or Aeromonas_bestiarum_S23_bc23__testmultiplegenomes.RAST.CDS.1520) or Aeromonas_bestiarum_S23_bc23__testmultiplegenomes.RAST.CDS.1532 | -
(S)-Hydroxyhexanoyl-CoA hydro-lyase | (S)-Hydroxyhexanoyl-CoA ⇌ H2O + (2E)-Hexenoyl-CoA | cytosol_0 | 4.2.1.-, 4.2.1.17, 4.2.1.74 | Aeromonas_bestiarum_S23_bc23__testmultiplegenomes.RAST.CDS.1601 or (Aeromonas_bestiarum_S23_bc23__testmultiplegenomes.RAST.CDS.1519 or Aeromonas_bestiarum_S23_bc23__testmultiplegenomes.RAST.CDS.1617 or Aeromonas_bestiarum_S23_bc23__testmultiplegenomes.RAST.CDS.3787 or Aeromonas_bestiarum_S23_bc23__testmultiplegenomes.RAST.CDS.4384) | -
Hexanoyl-CoA:acetyl-CoA C-acyltransferase | Acetyl-CoA + Hexanoyl-CoA ⇌ CoA + 3-Oxooctanoyl-CoA | cytosol_0 | 2.3.1.16 | Aeromonas_bestiarum_S23_bc23__testmultiplegenomes.RAST.CDS.1520 or Aeromonas_bestiarum_S23_bc23__testmultiplegenomes.RAST.CDS.1532 or Aeromonas_bestiarum_S23_bc23__testmultiplegenomes.RAST.CDS.3786 | -
(S)-Hydroxydecanoyl-CoA hydro-lyase | (S)-Hydroxydecanoyl-CoA ⇌ H2O + (2E)-Decenoyl-CoA | cytosol_0 | 4.2.1.17, 4.2.1.74 | (Aeromonas_bestiarum_S23_bc23__testmultiplegenomes.RAST.CDS.1617 or Aeromonas_bestiarum_S23_bc23__testmultiplegenomes.RAST.CDS.1519 or Aeromonas_bestiarum_S23_bc23__testmultiplegenomes.RAST.CDS.4384 or Aeromonas_bestiarum_S23_bc23__testmultiplegenomes.RAST.CDS.3787) or Aeromonas_bestiarum_S23_bc23__testmultiplegenomes.RAST.CDS.1601 | -
(S)-3-Hydroxydodecanoyl-CoA hydro-lyase | (S)-3-Hydroxydodecanoyl-CoA ⇌ H2O + (2E)-Dodecenoyl-CoA | cytosol_0 | 4.2.1.17, 4.2.1.74 | (Aeromonas_bestiarum_S23_bc23__testmultiplegenomes.RAST.CDS.1519 or Aeromonas_bestiarum_S23_bc23__testmultiplegenomes.RAST.CDS.1617 or Aeromonas_bestiarum_S23_bc23__testmultiplegenomes.RAST.CDS.3787 or Aeromonas_bestiarum_S23_bc23__testmultiplegenomes.RAST.CDS.4384) or Aeromonas_bestiarum_S23_bc23__testmultiplegenomes.RAST.CDS.1601 | -
Octanoyl-CoA:acetyl-CoA C-acyltransferase | Acetyl-CoA + Octanoyl-CoA ⇌ CoA + 3-Oxodecanoyl-CoA | cytosol_0 | 2.3.1.16 | (Aeromonas_bestiarum_S23_bc23__testmultiplegenomes.RAST.CDS.3786 or Aeromonas_bestiarum_S23_bc23__testmultiplegenomes.RAST.CDS.1532 or Aeromonas_bestiarum_S23_bc23__testmultiplegenomes.RAST.CDS.1520) or (Aeromonas_bestiarum_S23_bc23__testmultiplegenomes.RAST.CDS.1520 or Aeromonas_bestiarum_S23_bc23__testmultiplegenomes.RAST.CDS.3786 or Aeromonas_bestiarum_S23_bc23__testmultiplegenomes.RAST.CDS.1532) | -
myristoyl-CoA:acetylCoA C-myristoyltransferase | Acetyl-CoA + Myristoyl-CoA ⇌ CoA + 3-Oxopalmitoyl-CoA | cytosol_0 | 2.3.1.155, 2.3.1.16 | Aeromonas_bestiarum_S23_bc23__testmultiplegenomes.RAST.CDS.1532 or Aeromonas_bestiarum_S23_bc23__testmultiplegenomes.RAST.CDS.3786 or Aeromonas_bestiarum_S23_bc23__testmultiplegenomes.RAST.CDS.1520 | -
(S)-Hydroxyoctanoyl-CoA hydro-lyase | (S)-Hydroxyoctanoyl-CoA ⇌ H2O + (2E)-Octenoyl-CoA | cytosol_0 | 4.2.1.17, 4.2.1.74 | (Aeromonas_bestiarum_S23_bc23__testmultiplegenomes.RAST.CDS.4384 or Aeromonas_bestiarum_S23_bc23__testmultiplegenomes.RAST.CDS.3787 or Aeromonas_bestiarum_S23_bc23__testmultiplegenomes.RAST.CDS.1617 or Aeromonas_bestiarum_S23_bc23__testmultiplegenomes.RAST.CDS.1519) or Aeromonas_bestiarum_S23_bc23__testmultiplegenomes.RAST.CDS.1601 | -
Decanoyl-CoA:acetyl-CoA C-acyltransferase | Acetyl-CoA + Decanoyl-CoA ⇌ CoA + 3-Oxododecanoyl-CoA | cytosol_0 | 2.3.1.16 | (Aeromonas_bestiarum_S23_bc23__testmultiplegenomes.RAST.CDS.1532 or Aeromonas_bestiarum_S23_bc23__testmultiplegenomes.RAST.CDS.3786 or Aeromonas_bestiarum_S23_bc23__testmultiplegenomes.RAST.CDS.1520) or (Aeromonas_bestiarum_S23_bc23__testmultiplegenomes.RAST.CDS.1520 or Aeromonas_bestiarum_S23_bc23__testmultiplegenomes.RAST.CDS.3786 or Aeromonas_bestiarum_S23_bc23__testmultiplegenomes.RAST.CDS.1532) | -
Palmitoyl-CoA hydrolase | H2O + Palmitoyl-CoA → CoA + H+ + Palmitate | cytosol_0 | 3.1.2.2, 3.1.2.22 | Aeromonas_bestiarum_S23_bc23__testmultiplegenomes.RAST.CDS.616 | -
(S)-3-Hydroxytetradecanoyl-CoA hydro-lyase | (S)-3-Hydroxytetradecanoyl-CoA ⇌ H2O + (2E)-Tetradecenoyl-CoA | cytosol_0 | 4.2.1.17, 4.2.1.74 | (Aeromonas_bestiarum_S23_bc23__testmultiplegenomes.RAST.CDS.1519 or Aeromonas_bestiarum_S23_bc23__testmultiplegenomes.RAST.CDS.1617 or Aeromonas_bestiarum_S23_bc23__testmultiplegenomes.RAST.CDS.3787 or Aeromonas_bestiarum_S23_bc23__testmultiplegenomes.RAST.CDS.4384) or Aeromonas_bestiarum_S23_bc23__testmultiplegenomes.RAST.CDS.1601 | -
Lauroyl-CoA:acetyl-CoA C-acyltransferase | Acetyl-CoA + Lauroyl-CoA ⇌ CoA + 3-Oxotetradecanoyl-CoA | cytosol_0 | 2.3.1.16 | (Aeromonas_bestiarum_S23_bc23__testmultiplegenomes.RAST.CDS.1520 or Aeromonas_bestiarum_S23_bc23__testmultiplegenomes.RAST.CDS.1532 or Aeromonas_bestiarum_S23_bc23__testmultiplegenomes.RAST.CDS.3786) or (Aeromonas_bestiarum_S23_bc23__testmultiplegenomes.RAST.CDS.1532 or Aeromonas_bestiarum_S23_bc23__testmultiplegenomes.RAST.CDS.3786 or Aeromonas_bestiarum_S23_bc23__testmultiplegenomes.RAST.CDS.1520) | -

Genes: Aeromonas_bestiarum_S23_bc23__testmultiplegenomes.RAST.CDS.4384, Aeromonas_bestiarum_S23_bc23__testmultiplegenomes.RAST.CDS.3787, Aeromonas_bestiarum_S23_bc23__testmultiplegenomes.RAST.CDS.1617, Aeromonas_bestiarum_S23_bc23__testmultiplegenomes.RAST.CDS.1519, Aeromonas_bestiarum_S23_bc23__testmultiplegenomes.RAST.CDS.1601, Aeromonas_bestiarum_S23_bc23__testmultiplegenomes.RAST.CDS.1532, Aeromonas_bestiarum_S23_bc23__testmultiplegenomes.RAST.CDS.3786, Aeromonas_bestiarum_S23_bc23__testmultiplegenomes.RAST.CDS.1520, Aeromonas_bestiarum_S23_bc23__testmultiplegenomes.RAST.CDS.616